Pathway: Homologous recombination - Nitrosomonas eutropha
KEGG pathway net03440
Organism: Nitrosomonas eutropha (Prokaryotes > Bacteria > Betaproteobacteria > Nitrosomonas)
Projected from a reference pathway through KEGG orthologs, so not all of it need apply to this organism.
Class: Genetic Information Processing > Replication and repair

[Genes]
Neut_2157: 3' exoribonuclease [K00962; EC 2.7.7.8]
Neut_0282: crossover junction endodeoxyribonuclease RuvC [K01159; EC 3.1.21.10]
Neut_2378: primary replicative DNA helicase [K02314; EC 5.6.2.3]
Neut_0299: DNA primase [K02316; EC 2.7.7.101]
Neut_0778: DNA polymerase I [K02335; EC 2.7.7.7]
Neut_0384: DNA polymerase III, alpha subunit [K02337; EC 2.7.7.7]
Neut_0002: DNA polymerase III, beta subunit [K02338; EC 2.7.7.7]
Neut_0600: DNA polymerase III, chi subunit [K02339; EC 2.7.7.7]
Neut_1427: DNA polymerase III, delta subunit [K02340; EC 2.7.7.7]
Neut_0543: DNA polymerase III, delta prime subunit [K02341; EC 2.7.7.7]
Neut_2175: DNA polymerase III, epsilon subunit [K02342; EC 2.7.7.7]
Neut_0590: DNA polymerase III, subunits gamma and tau [K02343; EC 2.7.7.7]
Neut_2381: primosomal replication protein N [K02686]
Neut_0117: single-strand binding protein\/Primosomal replication protein n [K03111]
Neut_2461: single-strand binding protein [K03111]
Neut_0116: DNA topoisomerase III [K03169; EC 5.6.2.1]
Neut_0396: DNA topoisomerase III [K03169; EC 5.6.2.1]
Neut_2425: DNA repair protein SbcC/Rad50 [K03546]
Neut_2424: DNA repair protein SbcD/Mre11 [K03547]
Neut_0283: holliday junction DNA helicase RuvA [K03550]
Neut_0284: Holliday junction DNA helicase RuvB [K03551; EC 5.6.2.4]
Neut_0789: recombination protein RecA [K03553]
Neut_0790: regulatory protein [K03565]
Neut_1357: DNA helicase/exodeoxyribonuclease V, alpha subunit [K03581; EC 3.1.11.5]
Neut_1356: DNA helicase/exodeoxyribonuclease V, beta subunit [K03582; EC 3.1.11.5]
Neut_1355: DNA helicase/exodeoxyribonuclease V, gamma subunit [K03583; EC 3.1.11.5]
Neut_0767: DNA repair protein RecN (Recombination protein N) [K03631]
Neut_2523: ATP-dependent DNA helicase RecQ [K03654; EC 5.6.2.4]
Neut_1558: ATP-dependent DNA helicase RecG [K03655; EC 5.6.2.4]
Neut_0773: ATP-dependent DNA helicase UvrD [K03657; EC 5.6.2.4]
Neut_2545: UvrD/REP helicase [K03657; EC 5.6.2.4]
Neut_2605: UvrD/REP helicase [K03657; EC 5.6.2.4]
Neut_1682: replication restart DNA helicase PriA [K04066; EC 5.6.2.4]
Neut_0131: single-stranded-DNA-specific exonuclease [K07462; EC 3.1.-.-]
